One subsystem of Path2Models BMID000000140800, a genome-scale metabolic model of Pseudovibrio sp. (strain FO-BEG1): 12 reactions and 10 genes.
The model assigns no subsystems; reactions are grouped by the KEGG pathway of their KEGG reaction, so a group may be only a fragment of its pathway. Arrows are two-way because the pipeline did not curate directions.

1. O3-acetyl-L-serine:hydrogen-sulfide 2-amino-2-carboxyethyltransferase, EC 2.5.1.47, 2.5.1.49, 2.5.1.65, 4.2.99.8
   acetate + L-cysteine zwitterion <=> O-acetyl-L-serine zwitterion + hydrogen sulfide  (intracellular)
   Genes: PSE_0337 or PSE_1521 or PSE_3503

2. acetyl-CoA:L-serine O-acetyltransferase, EC 2.3.1.30
   CoA + O-acetyl-L-serine zwitterion <=> acetyl-CoA(4-) + L-serine  (intracellular)
   Genes: PSE_3983

3. O4-succinyl-L-homoserine:hydrogen sulfide S-(3-amino-3-carboxypropyl)transferase, EC 2.5.1.-, 2.5.1.48, 4.2.99.9
   O-succinyl-L-homoserinate(1-) + hydrogen sulfide <=> homocysteine zwitterion + succinate(2-)  (intracellular)
   Genes: PSE_0165

4. hydrogen-sulfide:NADP+ oxidoreductase, EC 1.8.1.2, 1.8.2.2
   3 H2O + 3 NADP(+) + hydrogen sulfide <=> 3 H(+) + 3 NADPH + HSO(3)(-)  (intracellular)
   Genes: PSE_1234

5. adenosine 3',5'-bisphosphate,sulfite:oxidized-thioredoxin oxidoreductase (3'-phosphoadenosine-5'-phosphosulfate -forming), EC 1.8.4.8
   H(+) + thioredoxin disulfide + adenosine 3',5'-bisphosphate + HSO(3)(-) <=> thioredoxin + 3'-phosphoadenosine-5'-phosphosulfate  (intracellular)
   Genes: PSE_1235

6. ATP:adenylylsulfate 3'-phosphotransferase, EC 2.7.1.25
   H(+) + 3'-phosphoadenosine-5'-phosphosulfate + ADP <=> adenosine 5'-phosphosulfate + ATP  (intracellular)
   Genes: PSE_3204 or PSE_3206

7. ATP:sulfate adenylyltransferase, EC 2.7.7.4
   H(+) + ATP + sulfate <=> diphosphate(3-) + adenosine 5'-phosphosulfate  (intracellular)
   Genes: PSE_3204 or PSE_3205

8. 3'-Phospho-5'-adenylyl sulfate 3'-phosphohydrolase, EC 3.1.3.7
   H2O + 3'-phosphoadenosine-5'-phosphosulfate <=> adenosine 5'-phosphosulfate + phosphate  (intracellular)
   Genes: PSE_3206 or PSE_3204

9. ADP:sulfate adenylyltransferase, EC 2.7.7.5
   H(+) + sulfate + ADP <=> adenosine 5'-phosphosulfate + phosphate  (intracellular)
   Genes: PSE_3204 or PSE_3205

10. Adenylylsulfate sulfohydrolase, EC 3.6.2.1
   H2O + adenosine 5'-phosphosulfate <=> 2 H(+) + AMP + sulfate  (intracellular)
   Genes: PSE_3204 or PSE_3205

11. Hydrogen-sulfide:ferredoxin oxidoreductase, EC 1.8.7.1
   8 H(+) + 3 reduced ferredoxin + HSO(3)(-) <=> 3 oxidized ferredoxin + 3 H2O + hydrogen sulfide  (intracellular)
   Genes: PSE_1234

12. hydrogen-sulfide:acceptor oxidoreductase, EC 1.8.99.1
   3 H2O + hydrogen sulfide + an oxidized electron acceptor <=> 6 H(+) + AH2 + HSO(3)(-)  (intracellular)
   Genes: PSE_1234

Subsystem: Sulfur metabolism